One subsystem of Gut microbiome atlas model msp_0707, a genome-scale metabolic model of unclassified Clostridiales Family XIII. Incertae Sedis (metagenomic species pangenome msp_0707): 11 reactions.
The model file names no subsystems; reactions are grouped by the subsystem or pathway that their identifiers have in BiGG, VMH, KEGG or MetaCyc, so a group may be only a fragment of its pathway.

1. 2-Acetolactate pyruvate-lyase (carboxylating), EC 2.2.1.6, 4.1.3.18
   2 Pyruvate + H+ → CO2 + ALCTT  (cytosol)

2. 2,3-Dihydroxy-3-methylbutanoate:NADP+ oxidoreductase (isomerizing), EC 1.1.1.86
   NADPH + H+ + ALCTT → NADP + 2,3-Dihydroxy-isovalerate  (cytosol)

3. 2,3-Dihydroxy-3-methylbutanoate hydro-lyase, EC 4.2.1.9
   2,3-Dihydroxy-isovalerate → H2O + 3-Methyl-2-oxobutanoate  (cytosol)

4. ATP:pantothenate 4'-phosphotransferase, EC 2.7.1.33, 2.7.1.34
   ATP + Pantetheine → ADP + Phosphopantetheine  (cytosol)

5. ATP:pantetheine-4'-phosphate adenylyltransferase, EC 2.7.7.3
   ATP + Phosphopantetheine ⇌ PPi + Dephospho-CoA  (cytosol)

6. ATP:dephospho-CoA 3'-phosphotransferase, EC 2.7.1.24
   ATP + Dephospho-CoA → ADP + CoA  (cytosol)

7. ATP:pantothenate 4'-phosphotransferase, EC 2.7.1.33
   ATP + N-Pantothenoylcysteine ⇌ ADP + (R)-4'-Phosphopantothenoyl-L-cysteine  (cytosol)

8. N-[(R)-4'-Phosphopantothenoyl]-L-cysteine carboxy-lyase, EC 4.1.1.36
   H+ + (R)-4'-Phosphopantothenoyl-L-cysteine → CO2 + Phosphopantetheine  (cytosol)

9. CoA:apo-[acyl-carrier-protein] pantetheinephosphotransferase, EC 2.7.8.7
   CoA + apo-ACP → Adenosine 3-5-bisphosphate + ACP  (cytosol)

10. ATP:pantothenate 4'-phosphotransferase, EC 2.7.1.33
   ATP + PAN → ADP + 4-phosphopantothenate  (cytosol)

11. phosphopantothenate-cysteine ligase, EC 6.3.2.5
   CTP + L-Cysteine + 4-phosphopantothenate → PPi + CMP + (R)-4'-Phosphopantothenoyl-L-cysteine  (cytosol)

Subsystem: Pantothenate and CoA biosynthesis